Organism: Virgisporangium ochraceum. Proteins placed by automatic annotation (unreviewed entries).

Sub-pathway: protein N(6)-(lipoyl)lysine from octanoyl-[acyl-carrier-protein]
Step 1 of 2: lipoyl(octanoyl) transferase (EC 2.3.1.181). Genes: lipB (Voc01_036660, A0A8J3ZQS1)
  octanoyl-[ACP] + L-lysyl-[protein] = N(6)-octanoyl-L-lysyl-[protein] + holo-[ACP] + H(+) [RHEA:17665]
Step 2 of 2: lipoyl synthase (EC 2.8.1.8). Genes: lipA (Voc01_036690, A0A8J3ZTJ9)
  [[Fe-S] cluster scaffold protein carrying a second [4Fe-4S](2+) cluster] + N(6)-octanoyl-L-lysyl-[protein] + 2 oxidized [2Fe-2S]-[ferredoxin] + 2 S-adenosyl-L-methionine + 4 H(+) = [[Fe-S] cluster scaffold protein] + N(6)-[(R)-dihydrolipoyl]-L-lysyl-[protein] + 4 Fe(3+) + 2 hydrogen sulfide + 2 5'-deoxyadenosine + 2 L-methionine + 2 reduced [2Fe-2S]-[ferredoxin] [RHEA:16585]

Pathway: protein lipoylation via endogenous pathway (protein modification) in Virgisporangium ochraceum.
